Organism: Homo sapiens
Modification: phosphorylation
Evidence: text mining, prediction, high-throughput screens or automatic expansion of pathway diagrams; not curated as such by hand; the effect may be indirect

Proteins and sites reported downstream:
1. PTK2: Tyr925 [REACH; PMID 24565841]

Upstream protein: MMP26
Protein name: Matrix metalloproteinase-26